UDP-alpha-D-glucuronate biosynthesis in Flagellimonas zhangzhouensis

Class: Nucleotide-sugar biosynthesis. Proteins placed by automatic annotation (unreviewed entries).

Sub-pathway: UDP-alpha-D-glucuronate from UDP-alpha-D-glucose
Step 1 of 1: UDP-glucose 6-dehydrogenase (EC 1.1.1.22). Genes: SAMN04487892_3179 (A0A1H2YRT1)
  UDP-alpha-D-glucose + 2 NAD(+) + H2O = UDP-alpha-D-glucuronate + 2 NADH + 3 H(+) [RHEA:23596]
